9913 (GEMsforTrophicLevels), a genome-scale metabolic model of Bos taurus: subsystems with one or two reactions

Fatty acid desaturation (odd-chain)
1. Stearoyl Coenzyme A 9-Desaturase, EC 1.14.19.1
   H+ + heptadecanoyl-CoA + NADPH + O2 -> (10Z)-heptadecenoyl-CoA + 2 H2O + NADP+  (cytosol)
   Genes: SCD5 or SCD
2. Stearoyl Coenzyme A 9-Desaturase, EC 1.14.19.1
   H+ + heptadecanoyl-CoA + NADPH + O2 -> 9-heptadecenoyl-CoA + 2 H2O + NADP+  (cytosol)
   Genes: SCD5 or SCD

Beta oxidation of odd-chain fatty acids (peroxisomal)
1. HMR 3056
   10 CoA + 10 H2O + 10 NAD+ + 10 O2 + tricosanoyl-CoA -> 10 acetyl-CoA + 10 H+ + 10 H2O2 + 10 NADH + propanoyl-CoA  (peroxisome)
   Evidence: PMID 16756494

Alkaloids biosynthesis
1. Ecgonine Isomerase, Endoplasmatic Reticulum, EC 5.1.-.-
   ecgonine <-> Pseudoecgonine  (endoplasmic reticulum)
   Evidence: PMID 8572717
2. Pseudoecgonine Coenzyme A Transferase, Endoplasmatic Reticulum
   ATP + CoA + H+ + Pseudoecgonine -> AMP + PPi + Pseudoecgonyl Coenzyme A  (endoplasmic reticulum)
   Evidence: PMID 8572717

Vitamin C metabolism
1. D-Glucuronolactone:NAD+ Oxidoreductase, Mitochondrial, EC 1.5.1.12
   2 H2O + NAD+ + D-glucurono-6,3-lactone -> 3 H+ + NADH + D-glucarate  (mitochondria)
   Genes: ALDH2 or ALDH1B1 or ALDH4A1
   Evidence: PMID 3779687
2. RE2898C, EC 1.1.1.188
   monodehydroascorbate -> dehydroascorbic acid + H+  (cytosol)
   Evidence: PMID 11160563

Heme degradation
1. Heme Oxygenase 1, EC 1.14.99.3
   5 H+ + heme + 3 NADPH + 3 O2 -> biliverdin + CO + Fe2+ + 3 H2O + 3 NADP+  (cytosol)
   Genes: HMOX1 or HMOX2
   Evidence: PMID 16356137
2. UDP-Glucuronosyltransferase 1-10 Precursor, Cytosol
   bilirubin + UDP-glucuronate <-> bilirubin-monoglucuronoside + UDP  (cytosol)
   Evidence: PMID 21749716

Urea cycle
1. Carbon-Dioxide:Ammonia Ligase (ADP-Forming, Carbamate-Phosphorylating), EC 6.3.4.16
   2 ATP + CO2 + H2O + NH4+ -> 2 ADP + carbamoyl-phosphate + 3 H+ + Pi  (mitochondria)
   Genes: CPS1
   Evidence: PMID 15897806, 175068, 2893372, 3886433, 4347313, 7248316
2. RE0691, EC 2.6.1.82
   4-aminobutanal <-> 1-pyrroline + H2O  (cytosol)
   Evidence: PMID 10047787, 7040832

Vitamin B2 metabolism
1. FAD Diphosphatase, EC 3.6.1.18, 3.6.1.9
   FAD + H2O -> AMP + 2 H+ + FMN  (extracellular)
   Genes: ENPP1
2. Ferroxidase, EC 1.16.3.1
   4 Fe2+ + 4 H+ + O2 -> 4 Fe3+ + 2 H2O  (cytosol)
   Genes: HEPH

CoA catabolism
1. Lysosomal Acid Phosphorylase (CoA)
   H2O + CoA -> Pi + dephospho-CoA  (extracellular)

Triacylglycerol synthesis
1. Acyl-DHAP Reductase, EC 1.1.1.101
   acylglycerone-phosphate + H+ + NADPH -> NADP+ + Lysophosphatidic Acid  (peroxisome)
   Evidence: PMID 23026158, 15376627

Hippurate metabolism
1. Benzoyl Coenzyme A Formation
   ATP + CoA + benzoate -> AMP + PPi + Benzoyl Coenzyme A  (mitochondria)
   Evidence: PMID 20849615, 23342949
2. Hippurate (Benzoylglycinate) Formation
   glycine + Benzoyl Coenzyme A -> CoA + H+ + hippurate  (mitochondria)
   Evidence: PMID 20849615, 23342949

Caffeine metabolism
1. R07981, EC 1.7.3.3
   2 H2O + O2 + 1,3,7-Trimethyluric acid <-> CO2 + H2O2 + 3,6,8-Trimethylallantoin  (cytosol)